Carbohydrate-active enzymes of one genome, by CAZy family (locus or protein name [GenBank protein]).
Glycoside Hydrolases (GH) in 58 proteins; GlycosylTransferases (GT) in 40 proteins; Carbohydrate Esterases (CE) in 5 proteins; Carbohydrate-Binding Modules (CBM) in 12 proteins

GH1 (7): FH977_05525 [QEI50608.1]; FH977_04235 [QEI50371.1]; FH977_05615 [QEI50625.1]; FH977_04655 [QEI50446.1]; FH977_08315 (AscB) [QEI51099.1]; FH977_17675 [QEI52736.1]; FH977_11985 [QEI51715.1]
GH2 (1): FH977_13865 [QEI52049.1]
GH3 (1): FH977_08355 (BglX) [QEI51105.1]
GH4 (7): FH977_00105 [QEI49618.1]; FH977_00490 [QEI49681.1]; FH977_13435 [QEI51974.1]; FH977_15100 [QEI52263.1]; FH977_23505 [QEI53774.1]; FH977_15460 [QEI52330.1]; FH977_24195 [QEI53898.1]
GH5+CBM35 (1): FH977_05520 [QEI50607.1]
GH8 (2): FH977_01155 [QEI49798.1]; FH977_01195 (BcsZ) [QEI49805.1]
GH13 (3): FH977_00915 [QEI49755.1]; FH977_23495 (TreC) [QEI53772.1]; FH977_12650 [QEI51836.1]
GH18 (1): FH977_15635 [QEI52362.1]
GH23 (5): FH977_06720 (MltF) [QEI50816.1]; FH977_03895 (MltC) [QEI54277.1]; FH977_22475 (SltY) [QEI53592.1]; FH977_10240 (EmtA) [QEI51413.1]; FH977_24510 [QEI53958.1]
GH23+CBM50+CBM50 (1): FH977_21260 (MltD) [QEI53369.1]
GH24 (2): FH977_06235 [QEI50729.1]; FH977_19730 [QEI53097.1]
GH31 (2): FH977_00480 (YicI) [QEI49679.1]; FH977_17650 [QEI52731.1]
GH32 (2): FH977_19415 [QEI53038.1]; FH977_04595 [QEI54285.1]
GH36 (1): FH977_25740 [QEI54165.1]
GH37 (1): FH977_10250 [QEI51415.1]
GH42 (1): FH977_20195 [QEI53179.1]
GH43 (1): FH977_21835 [QEI53471.1]
GH43+CBM91 (2): FH977_03800 [QEI50292.1]; FH977_23150 [QEI53709.1]
GH53 (1): FH977_20200 [QEI53180.1]
GH77 (1): FH977_01685 (MalQ) [QEI49895.1]
GH78 (1): FH977_12380 [QEI51789.1]
GH102 (1): FH977_05015 (MltA) [QEI50513.1]
GH103 (1): FH977_05700 (MltB) [QEI50642.1]
GH104 (1): FH977_03420 [QEI50222.1]
GH105 (1): FH977_09785 [QEI51337.1]
GH186 (2): FH977_16600 (MdoG) [QEI54406.1]; FH977_12075 [QEI51732.1]
GHnc (4): FH977_00920 [QEI49756.1]; FH977_08685 [QEI51161.1]; FH977_09180 [QEI51243.1]; FH977_16435 (YceG) [QEI54401.1]
GT2 (9): FH977_01135 (BcsA) [QEI49796.1]; FH977_01375 (ArnC) [QEI49837.1]; FH977_00720 [QEI49721.1]; FH977_00710 [QEI49719.1]; FH977_00785 [QEI49732.1]; FH977_16595 (MdoH) [QEI52534.1]; FH977_08760 [QEI51172.1]; FH977_24145 (PgaC) [QEI53888.1]; FH977_08675 [QEI51159.1]
GT4 (5): FH977_00730 [QEI49723.1]; FH977_00725 [QEI49722.1]; FH977_16920 [QEI52591.1]; FH977_08755 [QEI54318.1]; FH977_08680 [QEI51160.1]
GT5 (1): FH977_01635 (GlgA) [QEI49886.1]
GT9 (5): FH977_00745 (fragment) [QEI49726.1]; FH977_00760 (RfaC) [QEI49728.1]; FH977_00765 (RfaF) [QEI49729.1]; FH977_00735 (RfaQ) [QEI49724.1]; FH977_15735 [QEI52382.1]
GT19 (1): FH977_21415 (LpxB) [QEI53392.1]
GT20 (1): FH977_09770 (OtsA) [QEI51334.1]
GT26 (1): FH977_25265 (RffM) [QEI54086.1]
GT28 (1): FH977_21935 (MurG) [QEI53491.1]
GT30 (1): FH977_00715 [QEI49720.1]
GT35 (2): FH977_01680 (MalP) [QEI49894.1]; FH977_01640 [QEI49887.1]
GT51 (4): FH977_02520 (MtgA) [QEI50052.1]; FH977_01780 (MrcA) [QEI49913.1]; FH977_06890 (PbpC) [QEI50848.1]; FH977_21575 (MrcB) [QEI53424.1]
GT56 (1): FH977_25275 [QEI54088.1]
GT73 (1): FH977_00755 [QEI49727.1]
GT83 (1): FH977_01390 (ArnT) [QEI49840.1]
GT111+GT8 (1): FH977_08740 [QEI51170.1]
GT119 (2): FH977_21940 (FtsW) [QEI53492.1]; FH977_18615 (MrdB) [QEI52890.1]
GT120 (1): FH977_25270 (WzyE) [QEI54087.1]
GT121 (1): FH977_00750 [QEI54257.1]
CE4 (1): FH977_12905 (PuuE) [QEI51881.1]
CE4+GH153 (1): FH977_24140 (PgaB) [QEI53887.1]
CE8 (1): FH977_17990 [QEI52797.1]
CE9 (1): FH977_18450 (NagA) [QEI52868.1]
CE11 (1): FH977_21905 (LpxC) [QEI53485.1]
CBM34+GH13 (1): FH977_20645 (MalZ) [QEI53260.1]
CBM41+CBM48+GH13 (1): FH977_21590 (PulA) [QEI53426.1]
CBM48+GH13 (1): FH977_01620 (GlgB) [QEI49884.1]
CBM50 (4): FH977_05335 (NlpD) [QEI50571.1]; FH977_04305 [QEI50384.1]; FH977_09875 (MepM) [QEI51355.1]; FH977_13250 (LysM) [QEI51941.1]

Name of this entry: Klebsiella pneumoniae KP1677.